# Sulfur relay system - Neisseria perflava
KEGG pathway npf04122
Organism: Neisseria perflava (Prokaryotes > Bacteria > Betaproteobacteria > Neisseria)
Genes are placed on KEGG's reference pathway by orthology. The organism may not use every step.
Class: Genetic Information Processing > Folding, sorting and degradation

Ubiquitin and ubiquitin-like proteins (Ubls) are signalling messengers that control many cellular functions, such as cell proliferation, apoptosis, and DNA repair. It is suggested that Ub-protein modification evolved from prokaryotic sulfurtransfer systems. Molybdenum cofactor (Moco) and thiamin are sulfur-containing cofactors whose biosynthesis includes a key sulfur transfer step that uses unique sulfur carrier proteins, MoaD and ThiS. Ubiquitin, MoaD, and ThiS are all structurally related proteins whose C-termini are activated through adenylation by homologous E1-like enzymes. s2T biosynthesis may share similar chemistry with Moco and thiamin synthesis. In Saccharomyces cerevisiae, Urm1 and Uba4 function as part of a ubl protein conjugation system, though they have sequence homology to bacterial sulfur-transfer enzymes and the ability to function in sulfur transfer.

Interactions and regulation (reference wiring, genes placed by orthology):
- LPB400_06480 [iscS] activates LPB400_04880 [tusA].
- LPB400_06480 [iscS] activates LPB400_10360 [moeB].

Genes:
- LPB400_06480: IscS subfamily cysteine desulfurase [K04487; EC 2.8.1.7]
- LPB400_04880: sulfurtransferase TusA family protein [K04085; EC 2.8.1.-]
- mnmA (LPB400_04855): tRNA 2-thiouridine(34) synthase MnmA [K00566; EC 2.8.1.13]
- LPB400_10360: HesA/MoeB/ThiF family protein [K21029; EC 2.7.7.80]
- LPB400_10365: cyclic pyranopterin monophosphate synthase MoaC [K03637; EC 4.6.1.17]
- thiS (LPB400_02760): sulfur carrier protein ThiS [K03154]
